Redox homeostasis > tocopherol biosynthesis > 4-hydroxyphenylpyruvate dioxygenase (HPPD)
Dioscorea dumetorum, MapMan bin assignment (PLAZA 5.0)

Identifier: 10.6.2
Parent bin: Redox homeostasis > tocopherol biosynthesis

Genes assigned to this bin (2):
- DDU272G0505
- DDU305G0024
